Receptor: AGER
Organism: Sus scrofa

Ligands in cell-cell communication lists:
1. APP (Amyloid-beta precursor protein): listed by ConnectomeDB2025; inferred from the human pair; PMID 8751438
2. HMGB1 (High mobility group protein B1): listed by ConnectomeDB2025; inferred from the human pair; PMID 7592757
3. ITGAX: listed by ConnectomeDB2025; inferred from the human pair; PMID 14623906
4. ITGB2 (Integrin beta-2): listed by ConnectomeDB2025; inferred from the human pair; PMID 14623906
5. LOC110258323: listed by ConnectomeDB2025; inferred from the human pair; PMID 23729438, 25945582
6. S100A1: listed by ConnectomeDB2025; inferred from the human pair; PMID 29444082
7. S100A4: listed by ConnectomeDB2025; inferred from the human pair; PMID 16948116
8. S100A7: listed by ConnectomeDB2025; inferred from the human pair; PMID 22783409
9. S100A8: listed by ConnectomeDB2025; inferred from the human pair; PMID 28504650
10. S100A9: listed by ConnectomeDB2025; inferred from the human pair; PMID 28504650